CDP-diacylglycerol biosynthesis in Zea mays

Class: Phospholipid metabolism. Proteins placed by automatic annotation (unreviewed entries).

Sub-pathway: CDP-diacylglycerol from sn-glycerol 3-phosphate
Step 1 of 3: glycerol-3-phosphate 1-O-acyltransferase (EC 2.3.1.15). Genes: B6U8X9, LOC103637735 (A0A1D6KA29)
  sn-glycerol 3-phosphate + an acyl-CoA = a 1-acyl-sn-glycero-3-phosphate + CoA [RHEA:15325]
Step 2 of 3: 1-acylglycerol-3-phosphate O-acyltransferase (EC 2.3.1.51). Genes: B4G104, B6T575, B6TJH6, B6U6X8, C0HEL5, LOC100304330 (C0HEV7), C0P537
  a 1-acyl-sn-glycero-3-phosphate + an acyl-CoA = a 1,2-diacyl-sn-glycero-3-phosphate + CoA [RHEA:19709]
Step 3 of 3: phosphatidate cytidylyltransferase (EC 2.7.7.41). Genes: B4FI16, B4FIK5, B6TI87, B6TRR1, B6TTP9, B6TYH9, LOC100194409 (A0A1D6GB78), Zm00001eb152600 (A0A804ND62)
  a 1,2-diacyl-sn-glycero-3-phosphate + CTP + H(+) = a CDP-1,2-diacyl-sn-glycerol + diphosphate [RHEA:16229]

Not placed at a step:
Other members. Genes: B4FCI4, B4FJ58, C0PID4, LOC103637735 (A0A1D6KA36), LOC100284896 (A0A804MMQ3), LOC100304330 (A0A804NCG9), LOC100282234 (A0A804NJY2), LOC100216668 (A0A804P1F0), LOC100283421 (A0A804P4Y0), LOC100285746 (A0A804PC44), LOC100284256 (A0A804PEA3), LOC100285585 (A0A804Q4G1), LOC100194409 (A0A804R0W3), A0ACM8QIY5
